MapMan bin: Lipid metabolism > lipid degradation > fatty acid degradation > glyoxylate cycle > isocitrate lyase
Species: Chara braunii
Database: MapMan bin assignment (PLAZA 5.0)
Identifier: 5.7.3.6.3
Parent bin: Lipid metabolism > lipid degradation > fatty acid degradation > glyoxylate cycle

Genes assigned to this bin (1):
- CBR_g8290
